Organism: Cucumis sativus
Source: MapMan bin assignment (MapMan store resource 536)

Genes assigned to this bin (1):
- csav3_6g013520

MapMan bin: Protein biosynthesis > ribosome biogenesis > small ribosomal subunit (SSU) > SSU processome > pre-40S ribosomal subunit nuclear assembly > assembly factor (SWA3/RH36)
Identifier: 17.1.3.2.1.14
Parent bin: Protein biosynthesis > ribosome biogenesis > small ribosomal subunit (SSU) > SSU processome > pre-40S ribosomal subunit nuclear assembly
